Galactose metabolism in Nocardioides euryhalodurans

Class: Carbohydrate metabolism. Proteins placed by automatic annotation (unreviewed entries).

Member: UDP-glucose 4-epimerase (EC 5.1.3.2). Genes: galE (EXE57_14900, A0A4P7GN01)
  UDP-alpha-D-glucose = UDP-alpha-D-galactose [RHEA:22168]
